Organism: Trifolium pratense
Source: MapMan bin assignment (PLAZA 5.0)

Genes assigned to this bin (3):
- TPR.G13136
- TPR.G21539
- TPR.G22120

MapMan bin: Protein biosynthesis > ribosome biogenesis > small ribosomal subunit (SSU) > SSU proteome > component RPS11
Identifier: 17.1.3.1.12
Parent bin: Protein biosynthesis > ribosome biogenesis > small ribosomal subunit (SSU) > SSU proteome
